Protein modification > methylation > protein-S-isoprenylcysteine O-carboxy-methyltransferase
Allium sativum, MapMan bin assignment (PLAZA 5.0)

Identifier: 18.10.4
Parent bin: Protein modification > methylation

Genes assigned to this bin (3):
- Asa8G04797
- Asa8G00405
- Asa3G03414
